N-acetylmuramate degradation in Fibrella aestuarina BUZ 2

Class: Amino-sugar metabolism. Proteins placed by automatic annotation (unreviewed entries).

Member: N-acetylmuramic acid 6-phosphate etherase (EC 4.2.1.126). Genes: murQ (FAES_4809, I0KFA5)
  N-acetyl-D-muramate 6-phosphate + H2O = N-acetyl-D-glucosamine 6-phosphate + (R)-lactate [RHEA:26410]
